Glycogen biosynthesis in Algibacter lectus

Class: Glycan biosynthesis. Proteins placed by automatic annotation (unreviewed entries).

Other members. Genes: glgB (DFQ06_2214, A0A4R8MBK2)
